Organism: Escherichia coli (strain B / REL606)
Category: Metabolic
Propagated by homology from PW001896

## Description
Curcumin is metabolized by being reduced through a NADPH dependent curcumin reductase resulting in a dihydrocurcumin. This compound is then reduced again through a NADPH-dependent dihydrocurcumin reductase resulting in a tetrahydrocurcumin. It is not know yet how this compound enters E.coli

## Genes in the diagram
ymgG

## Compounds and other labels in the diagram
Curcumin; Dihydrocurcumin; Hydrogen Ion; NADP; NADPH; Protein; Tetrahydrocurcumin

Pathway: Curcumin Degradation (PW479383)